Gluconeogenesis in Paenibacillus popilliae ATCC 14706

Class: Carbohydrate biosynthesis. Proteins placed by automatic annotation (unreviewed entries).

Member: glucose-6-phosphate isomerase (EC 5.3.1.9). Genes: pgi (PPOP_2769, M9LBU1)
  alpha-D-glucose 6-phosphate = beta-D-fructose 6-phosphate [RHEA:11816]
Member: triose-phosphate isomerase (EC 5.3.1.1). Genes: tpiA (PPOP_0567, M9L820)
  D-glyceraldehyde 3-phosphate = dihydroxyacetone phosphate [RHEA:18585]
Member: phosphoenolpyruvate carboxykinase (ATP) (EC 4.1.1.49). Genes: pckA (PPOP_2928, M9LJU7)
  oxaloacetate + ATP = phosphoenolpyruvate + ADP + CO2 [RHEA:18617]
Member: L-serine ammonia-lyase (EC 4.3.1.17). Genes: PPOP_0799 (M9LYZ4)
  L-serine = pyruvate + NH4(+) [RHEA:19169]
